Coenzyme metabolism > coenzyme A biosynthesis > pantothenate biosynthesis > pantoate:beta-alanine ligase
Brassica oleracea, MapMan bin assignment (PLAZA 5.0)

Identifier: 7.4.1.2
Parent bin: Coenzyme metabolism > coenzyme A biosynthesis > pantothenate biosynthesis

Genes assigned to this bin (1):
- BolC7t44465H
